Lysine degradation - Xenorhabdus griffiniae
KEGG pathway xgr00310
Organism: Xenorhabdus griffiniae (Prokaryotes > Bacteria > Enterobacteria > Xenorhabdus)
Derived from the reference map by orthology, which does not show that the pathway is active here.
Only part of this genome's gene assignments is listed here.
Class: Metabolism > Amino acid metabolism

## Reactions
  5-Oxopentanoate <=> Glutarate. 5-Oxopentanoate + NAD+ + H2O <=> Glutarate + NADH + H+ (R02401, EC 1.2.1.20). Catalysed by succinate-semialdehyde dehydrogenase / glutarate-semialdehyde dehydrogenase: QL128_15705.
  (S)-2-Hydroxyglutarate => 2-Oxoglutarate. (S)-2-Hydroxyglutarate + Quinone <=> 2-Oxoglutarate + Hydroquinone (R12217, EC 1.1.5.13). Catalysed by (S)-2-hydroxyglutarate dehydrogenase: lhgO (QL128_11230).
  Crotonoyl-CoA => (S)-3-Hydroxybutanoyl-CoA. (S)-3-Hydroxybutanoyl-CoA <=> Crotonoyl-CoA + H2O (R03026, EC 4.2.1.17). Catalysed by enoyl-CoA hydratase: paaF (QL128_00585); 3-hydroxyacyl-CoA dehydrogenase / enoyl-CoA hydratase / 3-hydroxybutyryl-CoA epimerase: fadJ (QL128_06800); 3-hydroxyacyl-CoA dehydrogenase / enoyl-CoA hydratase / 3-hydroxybutyryl-CoA epimerase / enoyl-CoA isomerase: fadB (QL128_03610).
  (S)-3-Hydroxybutanoyl-CoA <=> Acetoacetyl-CoA. (S)-3-Hydroxybutanoyl-CoA + NAD+ <=> Acetoacetyl-CoA + NADH + H+ (R01975, EC 1.1.1.35). Catalysed by 3-hydroxyacyl-CoA dehydrogenase / enoyl-CoA hydratase / 3-hydroxybutyryl-CoA epimerase: fadJ; 3-hydroxyacyl-CoA dehydrogenase / enoyl-CoA hydratase / 3-hydroxybutyryl-CoA epimerase / enoyl-CoA isomerase: fadB.
  L-Lysine <=> D-Lysine (R00460, EC 5.1.1.10). Catalysed by amino-acid racemase: QL128_11075; amino-acid racemase: alr (QL128_02345).
  [Dihydrolipoyllysine-residue succinyltransferase] S-glutaryldihydrolipoyllysine => Glutaryl-CoA. Glutaryl-CoA + Enzyme N6-(dihydrolipoyl)lysine <=> CoA + [Dihydrolipoyllysine-residue succinyltransferase] S-glutaryldihydrolipoyllysine (R02571, EC 2.3.1.61). Catalysed by 2-oxoglutarate dehydrogenase E2 component (dihydrolipoamide succinyltransferase): odhB (QL128_13365).
  Enzyme N6-(dihydrolipoyl)lysine => Enzyme N6-(lipoyl)lysine. Enzyme N6-(dihydrolipoyl)lysine + NAD+ <=> Enzyme N6-(lipoyl)lysine + NADH + H+ (R07618, EC 1.8.1.4). Catalysed by dihydrolipoyl dehydrogenase: lpdA (QL128_04545).
  L-Lysine <=> (3S)-3,6-Diaminohexanoate (R00461, EC 5.4.3.2). Catalysed by lysine 2,3-aminomutase: QL128_16985.
  4-Trimethylammoniobutanal => 4-Trimethylammoniobutanoate. 4-Trimethylammoniobutanal + NAD+ + H2O <=> 4-Trimethylammoniobutanoate + NADH + H+ (R03283, EC 1.2.1.3). Catalysed by aldehyde dehydrogenase (NAD+): QL128_04230.
